Saccharothrix sp. AJ9571
========================

Carbohydrate-active enzymes of this genome, by CAZy family (locus or protein name [GenBank protein]).
Taxonomy ID: 2912058
Lineage: cellular organisms; Bacteria; Bacillati; Actinomycetota; Actinomycetes; Pseudonocardiales; Pseudonocardiaceae; Saccharothrix; unclassified Saccharothrix
Glycoside Hydrolases (GH) in 133 proteins; GlycosylTransferases (GT) in 81 proteins; Polysaccharide Lyases (PL) in 13 proteins; Carbohydrate Esterases (CE) in 13 proteins; Auxiliary Activitys (AA) in 6 proteins; Carbohydrate-Binding Modules (CBM) in 59 proteins

GH1
  L3Q67_11270 [UJW34287.1]
  L3Q67_24820 [UJW28498.1]
  L3Q67_30215 [UJW29492.1]
  L3Q67_29600 [UJW29376.1]
  L3Q67_29545 [UJW29366.1]
GH2
  L3Q67_17010 [UJW35333.1]
  L3Q67_18910 [UJW35676.1]
  L3Q67_40970 [UJW31484.1]
  L3Q67_30575 [UJW29560.1]
GH2+CBM42+CBM42
  L3Q67_29640 [UJW29384.1]
GH3
  L3Q67_06045 [UJW33342.1]
  L3Q67_30370 [UJW36728.1]
  L3Q67_13215 [UJW36524.1]
  L3Q67_29470 [UJW36718.1]
  L3Q67_37445 [UJW30836.1]
  L3Q67_31730 [UJW29783.1]
  L3Q67_31090 [UJW29660.1]
GH3+CBM6
  L3Q67_44215 [UJW32069.1]
GH4
  L3Q67_37505 [UJW30847.1]
GH5
  L3Q67_36825 [UJW30721.1]
GH5+CBM2
  L3Q67_29510 [UJW29359.1]
GH5+CBM3
  L3Q67_29620 [UJW29380.1]
GH6
  L3Q67_29570 [UJW29371.1]
GH9
  L3Q67_05650 [UJW33269.1]
GH9+CBM3
  L3Q67_29520 [UJW29361.1]
GH10
  L3Q67_44415 [UJW32106.1]
  L3Q67_29465 [UJW29351.1]
GH10+CBM13
  L3Q67_39255 [UJW31166.1]
GH11
  L3Q67_36380 [UJW30635.1]
GH12
  L3Q67_24425 [UJW28425.1]
  L3Q67_31375 [UJW29716.1]
GH13
  L3Q67_00800 [UJW32358.1]
  L3Q67_03335 [UJW32839.1]
GH15
  L3Q67_13685 (OtsB) [UJW34721.1]
  L3Q67_14140 [UJW34803.1]
  L3Q67_41460 [UJW31570.1]
  L3Q67_28560 [UJW29177.1]
GH16
  L3Q67_04585 [UJW33075.1]
  L3Q67_36615 [UJW30680.1]
GH16+CBM13
  L3Q67_37625 [UJW30867.1]
GH16+CBM6
  L3Q67_11585 [UJW34346.1]
GH18
  L3Q67_15350 [UJW35027.1]
  L3Q67_05040 [UJW33161.1]
  L3Q67_19420 [UJW35770.1]
  L3Q67_22770 [UJW36657.1]
GH18+CBM13
  L3Q67_40025 [UJW31314.1]
GH19
  L3Q67_28555 [UJW29176.1]
GH20
  L3Q67_15335 [UJW35024.1]
  L3Q67_40850 [UJW31461.1]
GH20+CBM5
  L3Q67_00225 [UJW32255.1]
GH25
  L3Q67_09790 [UJW34025.1]
  L3Q67_09795 [UJW34026.1]
  L3Q67_04810 [UJW33117.1]
  L3Q67_15385 [UJW35034.1]
  L3Q67_00925 [UJW32381.1]
GH26
  L3Q67_23925 [UJW28330.1]
GH27
  L3Q67_38090 [UJW30955.1]
GH27+CBM13
  L3Q67_39270 [UJW31169.1]
GH27+CBM51
  L3Q67_41905 [UJW31656.1]
  L3Q67_23425 [UJW28237.1]
  L3Q67_23570 [UJW28265.1]
GH28
  L3Q67_38970 [UJW31113.1]
GH30
  L3Q67_35670 [UJW30497.1]
GH31
  L3Q67_44190 [UJW32064.1]
GH33
  L3Q67_41635 [UJW31604.1]
  L3Q67_03665 [UJW32898.1]
  L3Q67_30035 [UJW29458.1]
GH39
  L3Q67_31310 [UJW29704.1]
GH42
  L3Q67_30040 [UJW29459.1]
GH43
  L3Q67_19395 [UJW35765.1]
  L3Q67_38700 [UJW31063.1]
  L3Q67_36455 [UJW30650.1]
  L3Q67_36415 [UJW30642.1]
  L3Q67_25345 [UJW28597.1]
GH43+CBM35
  L3Q67_39760 [UJW31264.1]
GH43+CBM66
  L3Q67_30680 [UJW29581.1]
GH43+CBM91
  L3Q67_39265 [UJW31168.1]
GH51
  L3Q67_36460 [UJW30651.1]
  L3Q67_38725 [UJW31068.1]
GH55
  L3Q67_38590 [UJW31042.1]
GH57
  L3Q67_18940 [UJW35682.1]
GH63
  L3Q67_37970 [UJW30933.1]
GH64
  L3Q67_43590 [UJW31967.1]
  L3Q67_28495 [UJW29164.1]
GH65
  L3Q67_42680 [UJW31799.1]
GH74
  L3Q67_29625 [UJW29381.1]
GH76
  L3Q67_04555 [UJW33069.1]
  L3Q67_09175 [UJW33916.1]
GH78
  L3Q67_25095 [UJW28549.1]
  L3Q67_34095 [UJW30208.1]
GH84
  L3Q67_33580 [UJW30115.1]
  L3Q67_30125 [UJW29475.1]
GH92
  L3Q67_42400 [UJW31753.1]
  L3Q67_33575 [UJW30114.1]
  L3Q67_33105 [UJW30026.1]
GH93
  L3Q67_07860 [UJW33669.1]
GH95
  L3Q67_39250 [UJW31165.1]
  L3Q67_44295 [UJW32084.1]
GH97+CBM51
  L3Q67_28280 [UJW29124.1]
GH99
  L3Q67_03330 [UJW32838.1]
GH141
  L3Q67_17820 [UJW35479.1]
  L3Q67_39275 [UJW31170.1]
GH142
  L3Q67_25265 [UJW28582.1]
GH146+CBMnc
  L3Q67_39190 [UJW31154.1]
GH171
  L3Q67_13210 [UJW34636.1]
GH176
  L3Q67_08945 [UJW33871.1]
GH183
  L3Q67_15380 [UJW35033.1]
GH184
  L3Q67_05050 [UJW33163.1]
  L3Q67_02130 [UJW32611.1]
  L3Q67_01785 [UJW32546.1]
GHnc
  L3Q67_15415 [UJW35040.1]
  L3Q67_15535 [UJW35058.1]
  L3Q67_15585 [UJW35068.1]
  L3Q67_15590 [UJW35069.1]
  L3Q67_09420 [UJW36466.1]
  L3Q67_38730 [UJW31069.1]
  L3Q67_22850 [UJW28135.1]
  L3Q67_28270 [UJW29122.1]
GHnc+CBM50
  L3Q67_14350 [UJW34842.1]
GT1
  L3Q67_17730 [UJW35462.1]
  L3Q67_06200 [UJW33370.1]
  L3Q67_11455 [UJW34321.1]
  L3Q67_02990 [UJW32774.1]
  L3Q67_42030 [UJW31680.1]
  L3Q67_44445 [UJW32112.1]
  L3Q67_02805 [UJW32741.1]
  L3Q67_41165 [UJW31520.1]
  L3Q67_03625 [UJW32892.1]
  L3Q67_31470 [UJW29733.1]
  L3Q67_31515 [UJW29742.1]
  L3Q67_33350 [UJW30071.1]
  L3Q67_23735 [UJW28296.1]
  L3Q67_30745 [UJW29593.1]
GT2
  L3Q67_05755 [UJW33289.1]
  L3Q67_12150 [UJW34452.1]
  L3Q67_16300 [UJW35200.1]
  L3Q67_07980 [UJW33693.1]
  L3Q67_05740 [UJW33287.1]
  L3Q67_15740 (fragment) [UJW35097.1]
  L3Q67_18375 [UJW35578.1]
  L3Q67_12185 [UJW36506.1]
  L3Q67_15170 [UJW36552.1]
  L3Q67_36285 [UJW30616.1]
  L3Q67_42325 [UJW31738.1]
  L3Q67_39465 [UJW31207.1]
  L3Q67_39220 (fragment) [UJW31160.1]
  L3Q67_36290 [UJW30617.1]
  L3Q67_36245 [UJW30608.1]
  L3Q67_33935 [UJW30178.1]
  L3Q67_31130 [UJW29668.1]
GT2+GT4
  L3Q67_08000 [UJW33697.1]
GT2+GTnc
  L3Q67_05760 [UJW33290.1]
GT4
  L3Q67_07920 [UJW33681.1]
  L3Q67_11965 [UJW34416.1]
  L3Q67_08165 [UJW33730.1]
  L3Q67_05750 [UJW33288.1]
  L3Q67_08160 [UJW33729.1]
  L3Q67_11470 [UJW34324.1]
  L3Q67_05765 [UJW33291.1]
  L3Q67_08465 (MshA) [UJW33787.1]
  L3Q67_18905 [UJW35675.1]
  L3Q67_21445 [UJW36135.1]
  L3Q67_39505 [UJW36803.1]
  L3Q67_18400 [UJW35583.1]
  L3Q67_05745 [UJW36419.1]
  L3Q67_36255 [UJW30610.1]
  L3Q67_39485 [UJW31211.1]
  L3Q67_39480 [UJW31210.1]
  L3Q67_23900 [UJW28326.1]
  L3Q67_25430 [UJW28612.1]
GT4+GT2
  L3Q67_04595 [UJW33077.1]
GT9
  L3Q67_36220 [UJW30603.1]
  L3Q67_36240 [UJW30607.1]
GT20
  L3Q67_13690 [UJW34722.1]
GT26
  L3Q67_07995 [UJW33696.1]
GT28
  L3Q67_24800 [UJW36679.1]
  L3Q67_22530 (MurG) [UJW36326.1]
GT35
  L3Q67_18645 (GlgP) [UJW35625.1]
GT39
  L3Q67_15355 [UJW35028.1]
GT51
  L3Q67_10400 [UJW34128.1]
  L3Q67_13015 [UJW34600.1]
  L3Q67_19915 [UJW35857.1]
GT53
  L3Q67_42610 [UJW36839.1]
  L3Q67_35105 [UJW36768.1]
GT81
  L3Q67_05630 [UJW33265.1]
  L3Q67_23895 [UJW28325.1]
GT87
  L3Q67_05885 [UJW33312.1]
  L3Q67_05880 [UJW33311.1]
  L3Q67_14550 (fragment) [UJW34876.1]
  L3Q67_37670 (fragment) [UJW30876.1]
  L3Q67_40040 [UJW31317.1]
GT119
  L3Q67_22525 (FtsW) [UJW36654.1]
  L3Q67_11075 [UJW34253.1]
GT121
  L3Q67_39510 [UJW31215.1]
GTnc
  L3Q67_07935 [UJW33684.1]
  L3Q67_36260 [UJW30611.1]
  L3Q67_26185 [UJW28753.1]
PL1
  L3Q67_42060 [UJW31686.1]
PL1+PL1
  L3Q67_39655 [UJW31244.1]
PL3
  L3Q67_24025 [UJW28349.1]
PL6
  L3Q67_38900 [UJW31100.1]
PL7
  L3Q67_43730 [UJW31994.1]
PL8
  L3Q67_23400 [UJW28232.1]
PL10
  L3Q67_30230 [UJW29495.1]
PL11
  L3Q67_35675 [UJW30498.1]
PL31
  L3Q67_19495 [UJW35783.1]
PL42
  L3Q67_34685 [UJW30320.1]
CE1
  L3Q67_29455 [UJW36717.1]
  L3Q67_43415 [UJW31933.1]
  L3Q67_39300 [UJW31175.1]
CE2
  L3Q67_41890 [UJW31653.1]
CE3
  L3Q67_43420 [UJW31934.1]
CE4
  L3Q67_44650 [UJW32151.1]
CE4+CBM2
  L3Q67_16665 [UJW36571.1]
CE7
  L3Q67_06935 [UJW33501.1]
CE9
  L3Q67_09280 (NagA) [UJW36463.1]
CE14
  L3Q67_15910 (McA) [UJW35129.1]
  L3Q67_21710 [UJW36182.1]
  L3Q67_16275 (MshB) [UJW36566.1]
CE15
  L3Q67_25270 [UJW28583.1]
AA10
  L3Q67_17870 [UJW35488.1]
  L3Q67_11550 [UJW34340.1]
  L3Q67_29580 [UJW29372.1]
  L3Q67_28730 [UJW29210.1]
AA10+CBM12
  L3Q67_40330 [UJW31370.1]
AA10+CBM2
  L3Q67_29530 [UJW29363.1]
CBM2
  L3Q67_35960 (fragment) [UJW30552.1]
  L3Q67_36545 [UJW30667.1]
CBM2+GH18
  L3Q67_40325 [UJW31369.1]
CBM2+GH48
  L3Q67_29515 [UJW29360.1]
CBM4+GH9+CBM2
  L3Q67_29535 [UJW29364.1]
CBM5+GH19
  L3Q67_19235 [UJW35736.1]
CBM6
  L3Q67_07370 [UJW36443.1]
  L3Q67_20065 [UJW35885.1]
  L3Q67_00480 [UJW32302.1]
CBM6+CBM13
  L3Q67_39230 [UJW31162.1]
  L3Q67_32090 [UJW29845.1]
CBM13
  L3Q67_39235 [UJW31163.1]
  L3Q67_32095 [UJW29846.1]
CBM13+GH43
  L3Q67_35985 [UJW30557.1]
CBM13+GH62
  L3Q67_39065 [UJW31131.1]
  L3Q67_39260 [UJW31167.1]
CBM20+GH15
  L3Q67_44275 [UJW32080.1]
CBM32
  L3Q67_08865 [UJW33857.1]
CBM32+CBM32+CBM32+GH87
  L3Q67_17335 [UJW35393.1]
CBM32+GH87
  L3Q67_30750 [UJW29594.1]
CBM32+GHnc
  L3Q67_38895 [UJW31099.1]
CBM32+PL7
  L3Q67_43735 [UJW31995.1]
CBM35
  L3Q67_39390 [UJW31192.1]
  L3Q67_36625 [UJW30682.1]
CBM35+PL1
  L3Q67_31265 [UJW29695.1]
CBM35+PL9
  L3Q67_31270 [UJW29696.1]
CBM50
  L3Q67_02180 [UJW32620.1]
CBM67+GH78
  L3Q67_16975 [UJW35326.1]
  L3Q67_38975 [UJW31114.1]
CBM108
  L3Q67_42005 [UJW31675.1]
  L3Q67_17850 [UJW35485.1]
CBMnc
  L3Q67_31905 [UJW29813.1]
CBMnc+GH92
  L3Q67_33110 [UJW30027.1]